Metabolic network seed_Opt208964_1 of Pseudomonas aeruginosa (strain ATCC 15692 / DSM 22644 / CIP 104116 / JCM 14847 / LMG 12228 / 1C / PRS 101 / PAO1): one group of reactions.

- Carbamoyl-phosphate:L-ornithine carbamoyltransferase (rxn01019): carbamoyl phosphate + L-ornithine => H(+) + L-citrulline + phosphate [cytoplasm]. Genes: peg.3537 or peg.5169
- Methyltransferase (rxn11944): S-adenosyl-L-homocysteine + H(+) + 5-methyltetrahydropteroyltri-L-glutamate <=> tetrahydropteroyltri-L-glutamate + S-adenosyl-L-methionine [cytoplasm]. Genes: peg.1927
- S-aminomethyldihydrolipoylprotein:(6S)-tetrahydrofolate aminomethyltransferase (ammonia-forming) (rxn06600): (6S)-5,6,7,8-tetrahydrofolate + S Aminomethyldihydrolipoylprotein => (6R)-5,10-methylene-5,6,7,8-tetrahydrofolate + NH4(+) + Dihydrolipolprotein [cytoplasm]. Genes: peg.2442 or peg.2446 or (peg.5211 and peg.5212)
- 5-Methyltetrahydrofolate:L-homocysteine S-methyltransferase (rxn00693): (6S)-5,6,7,8-tetrahydrofolate + L-methionine <=> (6S)-5-methyl-5,6,7,8-tetrahydrofolate + L-homocysteine [cytoplasm]. Genes: peg.1844
- 5-Methyltetrahydropteroyltri-L-glutamate:L-homocysteine S-methyltransferase (rxn03052): tetrahydropteroyltri-L-glutamate + L-methionine <=> L-homocysteine + 5-methyltetrahydropteroyltri-L-glutamate [cytoplasm]. Genes: peg.1927
- S-Adenosyl-L-methionine:1-precorrin-6Y C5,15-methyltransferase (C-12-decarboxylating) (rxn03491): 2 S-adenosyl-L-homocysteine + CO2 + 3 H(+) + precorrin-8X <=> 2 S-adenosyl-L-methionine + precorrin-6B [cytoplasm]. Genes: peg.2907
- R05614 (rxn11946): S-adenosyl-L-homocysteine + ubiquinone-8 <=> S-adenosyl-L-methionine + 3-demethylubiquinol-8 [cytoplasm]. Genes: peg.3171
- Cobalt-precorrin-2 C(20)-methyltransferase (rxn04046): Cobalt-sirohydrochlorin + S-adenosyl-L-methionine <=> S-adenosyl-L-homocysteine + Co-precorrin-3 [cytoplasm]. Genes: peg.2904
- R05809 (rxn04047): S-adenosyl-L-homocysteine + Co-precorrin-4 <=> S-adenosyl-L-methionine + Co-precorrin-3 [cytoplasm]. Genes: peg.2903
- R07774 (rxn07588): S-adenosyl-L-homocysteine + Co-precorrin-7 <=> S-adenosyl-L-methionine + Co-precorrin-6B [cytoplasm]. Genes: peg.2907
- S-adenosyl-L-methionine:precorrin-7 C15-methyltransferase (C-12-decarboxylating) (rxn07589): S-adenosyl-L-homocysteine + Co-precorrin-8X + CO2 <=> Co-precorrin-7 + S-adenosyl-L-methionine [cytoplasm]. Genes: peg.2907
- cobalt-precorrin-4 methyltransferase (rxn04048): S-adenosyl-L-homocysteine + Cobalt-precorrin 5 <=> S-adenosyl-L-methionine + 7 H(+) + Co-precorrin-4 [cytoplasm]. Genes: peg.2948
- R06859 (rxn04674): S-adenosyl-L-methionine + demethylphylloquinone => S-adenosyl-L-homocysteine + phylloquinone + H(+) [cytoplasm]. Genes: peg.5060
- 10-Formyltetrahydrofolate:5'-phosphoribosylglycinamide formyltransferase (rxn03004): N(2)-formyl-N(1)-(5-phospho-beta-D-ribosyl)glycinamide + (6S)-5,6,7,8-tetrahydrofolate + H(+) <=> N(1)-(5-phospho-beta-D-ribosyl)glycinamide + (6R)-10-formyltetrahydrofolate [cytoplasm]. Genes: peg.945
- 5,10-Methylenetetrahydrofolate:glycine hydroxymethyltransferase (rxn00692): (6S)-5,6,7,8-tetrahydrofolate + L-serine <=> (6R)-5,10-methylene-5,6,7,8-tetrahydrofolate + glycine + H2O [cytoplasm]. Genes: peg.4602
- 5,10-Methylenetetrahydrofolate:3-methyl-2-oxobutanoate hydroxymethyltransferase (rxn00912): (6S)-5,6,7,8-tetrahydrofolate + 2-dehydropantoate <=> (6R)-5,10-methylene-5,6,7,8-tetrahydrofolate + 3-methyl-2-oxobutanoate + H2O [cytoplasm]. Genes: peg.1599 or peg.4727
- 5,10-Methylenetetrahydrofolate:dUMP C-methyltransferase (rxn01520): (6R)-5,10-methylene-5,6,7,8-tetrahydrofolate + dUMP => dTMP + 7,8-dihydrofolate [cytoplasm]. Genes: peg.343
- 10-Formyltetrahydrofolate:5'-phosphoribosyl-5-amino-4-imidazolecarboxamide formyltransferase (rxn03137): 5-amino-1-(5-phospho-beta-D-ribosyl)imidazole-4-carboxamide + (6R)-10-formyltetrahydrofolate <=> (6S)-5,6,7,8-tetrahydrofolate + 5-formamido-1-(5-phospho-D-ribosyl)imidazole-4-carboxamide [cytoplasm]. Genes: peg.4851
- S-adenosyl-L-methionine:cobalt-precorrin-5B (C1)-methyltransferase (rxn07587): S-adenosyl-L-homocysteine + Cobalt-precorrin 6 <=> S-adenosyl-L-methionine + Co-precorrin-5B [cytoplasm]. Genes: peg.2908
- S-adenosyl-L-methionine:precorrin-4 C20-methyltransferase (rxn02775): S-adenosyl-L-homocysteine + Precorrin 3A + H(+) <=> S-adenosyl-L-methionine + Precorrin 2 [cytoplasm]. Genes: peg.2904
- S-adenosyl-L-methionine:uroporphyrin-III C-methyltransferase (rxn02287): 2 S-adenosyl-L-homocysteine + Precorrin 2 + 2 H(+) <=> 2 S-adenosyl-L-methionine + uroporphyrinogen III [cytoplasm]. Genes: peg.1779
- S-adenosyl-L-methionine:precorrin-4 C11 methyltransferase (rxn03514): S-adenosyl-L-homocysteine + precorrin-5 <=> S-adenosyl-L-methionine + Precorrin 4 [cytoplasm]. Genes: peg.2948
- S-adenosyl-L-methionine:3-(all-trans-octaprenyl)benzene-1,2-diol 2-O-methyltransferase (rxn03395): S-adenosyl-L-homocysteine + 2-methoxy-6-(all-trans-octaprenyl)phenol + H(+) <=> S-adenosyl-L-methionine + 3-(all-trans-octaprenyl)benzene-1,2-diol [cytoplasm]. Genes: peg.3171
- UDP-L-rhamnose:flavonol-3-O-D-glucoside L-rhamnosyltransferase (rxn03397): S-adenosyl-L-methionine + 6-methoxy-2-all-trans-octaprenyl-1,4-benzoquinone => S-adenosyl-L-homocysteine + 2-methoxy-5-methyl-6-all-trans-octaprenyl-1,4-benzoquinone + H(+) [cytoplasm]. Genes: peg.5060
- S-adenosyl-L-methionine:precorrin-3B C17-methyltransferase (rxn03513): S-adenosyl-L-homocysteine + Precorrin 4 + 2 H(+) <=> S-adenosyl-L-methionine + Precorrin 3B [cytoplasm]. Genes: peg.2903
- carbamoyl-phosphate:L-aspartate carbamoyltransferase (rxn01018): L-aspartate + carbamoyl phosphate => N-carbamoyl-L-aspartate + H(+) + phosphate [cytoplasm]. Genes: peg.403

Group: Transferases: transferring one-carbon groups (EC 2.1)
